# Protein biosynthesis > organelle machinery > mitochondrial ribosome > large ribosomal subunit proteome > component mtRPL7/L12

Organism: Panicum hallii
Source: MapMan bin assignment (PLAZA 5.0)

Genes assigned to this bin (4):
- Pahal.1G075600
- Pahal.2G453900
- Pahal.3G188300
- Pahal.9G099000

Identifier: 17.7.1.1.8
Parent bin: Protein biosynthesis > organelle machinery > mitochondrial ribosome > large ribosomal subunit proteome
